Exchange and demand reactions in Microbacterium azadirachtae ARN176
Subsystem of EMBL GEMs Microbacterium azadirachtae ARN176, a genome-scale metabolic model of Microbacterium azadirachtae ARN176. It holds 168 reactions.

Boundary reactions, extracellular space, both ways: (S)-Propane-1,2-diol; D-Glucose; H2O; 2',3'-Cyclic AMP; 2',3'-Cyclic CMP; 2',3'-Cyclic GMP; 2',3'-Cyclic UMP; 2-Dehydro-D-gluconate; H+; 2 Hydroxymethyl phenol; 2-Phosphoglycolate; L-Leucine; 3'-AMP; 3'-cmp; 3'-GMP; 3'-UMP; 4-Hydroxybenzaldehyde; L-Alanine; Chloride; L-Arabinose; 4-Aminobutanoate; Acetoacetate; Acetaldehyde; Choline; Phosphate; Adenosine; Inosine; Ammonium; Adenine; L-Malate; D-Alanyl-D-alanine; L-Asparagine; D-Alanine; L-Glutamine; Glycine; L-Threonine; L-Arginine; Allantoin; AMP; Cys-Gly; Maltose; Amylose (n=300 repeat units, alpha-1,4-glc); N-Acetyl-D-glucosamine(anhydrous)N-Acetylmuramic acid; D Arabinose; Fe3+; Arbutin; L-Lysine; Ornithine; L-Aspartate; Potassium; L-Proline; Beta-Alanine; Cellobiose; Methanol; Benzyl alcohol; Benzoate; Calcium; 1,5-Diaminopentane; Catechol; Cellulose (n=6 repeating units); Choline sulfate; Citrate; Magnesium; Mn2+; Co2+; Zinc; Succinate; CMP; CO2; Cytosine; Cu2+; O2; L-Glutamate; Diacetyl; Deoxyadenosine; DAMP; Decanoate (n-C10:0); DCMP; Deoxycytidine; DGMP; Deoxyguanosine; D-Serine; DTMP; D-Galacturonate; Fe2+; Enterochelin; Folate; Fumarate; Sn-Glycero-3-phosphoethanolamine; D-Galactose; D-Gluconate; D-Glucuronate; Beta-1,3/1,4-glucan (Barley, n=6, Glc beta1->3,4 Glc); Beta-1,3/1,4-glucan (Barley, n=4, Glc beta1->3,4 Glc); Glycerol 3-phosphate; D-Glyceraldehyde; Glycine betaine; Glycogen (n=1500 repeat units) (glc alpha 1,4/6 glc); Glycerol; GMP; Guanosine; Guanine; Hydrogen sulfide; 3-hydroxycinnamic acid; Protoheme; L-Histidine; 4-Hydroxyphenylacetate; 3-(3-hydroxy-phenyl)propionate; Hydroquinone; Hypoxanthine; Taurine; L-Isoleucine; IMP; Myo-Inositol; Alpha L Arabinan; Lactose; Laminaribiose; Maltoheptaose; D-Mannose; Two linked disacharide pentapeptide murein units (uncrosslinked, middle of chain); Two disacharide linked murein units, pentapeptide crosslinked tetrapeptide (A2pm->D-ala) (middle of chain); Two disacharide linked murein units, pentapeptide corsslinked tripeptide (A2pm->A2pm) (middle of chain); Three linked disacharide pentapeptide murein units (uncrosslinked, middle of chain); Three disacharide linked murein units (pentapeptide crosslinked tetrapeptide (A2pm->D-ala) tetrapeptide corsslinked tetrapeptide (A2pm->D-ala)) (middle of chain); Melibiose; L-Methionine; S-Methyl-L-methionine; Undecaprenyl-diphospho-N-acetylmuramoyl-(N-acetylglucosamine)-L-ala-D-glu-meso-2,6-diaminopimeloyl-D-ala-D-ala; Undecaprenyl diphosphate; Nitrite; UMP; Nitrate; Nitric oxide; Undecaprenyl diphosphate galactose-rhamnose-mannose-abequose-acetyl; Octanoate (n-C8:0); Phenylacetic acid; Phosphonate; L-Prolinylglycine; Putrescine; Sulfate; Urate; L-Valine; Raffinose; Spermidine; Urea; D-Ribose; L-Rhamnose; Salmochelin-S4; Salicin; D-Sorbitol.
Boundary reactions, extracellular space, both ways: Shikimate; Sulfur; Sucrose; Thiamin; Thymidine; Trehalose; Uracil; Xanthine; Xanthosine 5'-phosphate; Xanthosine; Xylan (4 backbone units, 1 glcur side chain); Xylotriose; D-Xylose; Xylobiose.
Boundary reactions, cytosol, leaves the system: 5'-deoxyribose; Lipoate (protein bound); (2R,4S)-2-methyl-2,3,3,4-tetrahydroxytetrahydrofuran; Siroheme.